RHOT1 GTPase cycle

Organism: Mus musculus
Source: Reactome R-MMU-9013425

Inferred computationally, by protein orthology, from the curated human pathway; names of forms and residue numbers follow that pathway's proteins.

PMID: 30513825, 31303019, 31562315, 31454517, 22619228, 23732472, 24256248, 31894645, 26707701, 29364559, 29222186

Parent pathway: Miro GTPase Cycle

Steps (the source gives no order):

1. RHOT1 binds effectors at the mitochondrial outer membrane
Reaction: RHOT1:GTP [mitochondrial outer membrane] + RHOT1 effectors [cytosol] → RHOT1:GTP:RHOT1 effectors [mitochondrial outer membrane]
Where:
  RHOT1:GTP = complex of RHOT1, GTP
  RHOT1 effectors = any of MYO19, TRAK1, TRAK2
  RHOT1:GTP:RHOT1 effectors = complex of RHOT1:GTP, RHOT1 effectors
PMID: 16630562, 19103291, 30111583

2. RHOT1 hydrolyzes GTP
Reaction: H2O [cytosol] + RHOT1:GTP [mitochondrial outer membrane] → RHOT1:GDP [mitochondrial outer membrane] + Pi [cytosol]
Enzyme or catalyst: RHOT1:GTP [mitochondrial outer membrane], GTPase activity (EC 3.6.5.-)
Where:
  RHOT1:GDP = complex of RHOT1, GDP
PMID: 30513825

Genes (4): Myo19, Rhot1, Trak1, Trak2